Organism: Sequoiadendron giganteum
Source: MapMan bin assignment (PLAZA 5.0)

Genes assigned to this bin (1):
- SEGI_04862

MapMan bin: Cell wall organisation > sporopollenin > biosynthesis > fatty acyl-CoA reductase (MS2)
Identifier: 21.8.1.4
Parent bin: Cell wall organisation > sporopollenin > biosynthesis
